Organism: Panicum virgatum
Source: PlantRegMap (part 6 of 12)

Genes with the motif in their promoter, continued:
Pavir.5KG096500, Pavir.5KG096600, Pavir.5KG097300, Pavir.5KG097400, Pavir.5KG097600, Pavir.5KG097900, Pavir.5KG098000, Pavir.5KG099100, Pavir.5KG099600, Pavir.5KG099900, Pavir.5KG100700, Pavir.5KG102100, Pavir.5KG103000, Pavir.5KG104000, Pavir.5KG104700, Pavir.5KG104900, Pavir.5KG105500, Pavir.5KG106200, Pavir.5KG107700, Pavir.5KG107800, Pavir.5KG109300, Pavir.5KG109500, Pavir.5KG110300, Pavir.5KG112900, Pavir.5KG113000,
Pavir.5KG113900, Pavir.5KG114000, Pavir.5KG114200, Pavir.5KG114900, Pavir.5KG115200, Pavir.5KG116000, Pavir.5KG116200, Pavir.5KG116300, Pavir.5KG117400, Pavir.5KG118000, Pavir.5KG118100, Pavir.5KG120000, Pavir.5KG121900, Pavir.5KG123100, Pavir.5KG123900, Pavir.5KG124000, Pavir.5KG124100, Pavir.5KG124800, Pavir.5KG124900, Pavir.5KG125300, Pavir.5KG125400, Pavir.5KG125500, Pavir.5KG126100, Pavir.5KG126600, Pavir.5KG126900,
Pavir.5KG128400, Pavir.5KG128600, Pavir.5KG128900, Pavir.5KG129200, Pavir.5KG129600, Pavir.5KG129700, Pavir.5KG129800, Pavir.5KG132200, Pavir.5KG134900, Pavir.5KG135400, Pavir.5KG135600, Pavir.5KG138100, Pavir.5KG138800, Pavir.5KG139000, Pavir.5KG139600, Pavir.5KG140900, Pavir.5KG141000, Pavir.5KG141600, Pavir.5KG141700, Pavir.5KG142900, Pavir.5KG143200, Pavir.5KG143300, Pavir.5KG144800, Pavir.5KG145000, Pavir.5KG146000,
Pavir.5KG146600, Pavir.5KG147100, Pavir.5KG147200, Pavir.5KG147400, Pavir.5KG148500, Pavir.5KG149400, Pavir.5KG150000, Pavir.5KG150800, Pavir.5KG151100, Pavir.5KG151900, Pavir.5KG152000, Pavir.5KG152300, Pavir.5KG153100, Pavir.5KG153300, Pavir.5KG154000, Pavir.5KG154100, Pavir.5KG154600, Pavir.5KG155500, Pavir.5KG155600, Pavir.5KG156600, Pavir.5KG156800, Pavir.5KG157100, Pavir.5KG157200, Pavir.5KG158400, Pavir.5KG158900,
Pavir.5KG159000, Pavir.5KG159600, Pavir.5KG160000, Pavir.5KG160300, Pavir.5KG160400, Pavir.5KG162700, Pavir.5KG162900, Pavir.5KG163100, Pavir.5KG163200, Pavir.5KG163600, Pavir.5KG164000, Pavir.5KG164800, Pavir.5KG166600, Pavir.5KG167700, Pavir.5KG168600, Pavir.5KG168800, Pavir.5KG169200, Pavir.5KG169300, Pavir.5KG170200, Pavir.5KG170300, Pavir.5KG170400, Pavir.5KG172200, Pavir.5KG172300, Pavir.5KG172700, Pavir.5KG173100,
Pavir.5KG173200, Pavir.5KG175300, Pavir.5KG177800, Pavir.5KG178900, Pavir.5KG179000, Pavir.5KG179700, Pavir.5KG179800, Pavir.5KG181400, Pavir.5KG181800, Pavir.5KG182000, Pavir.5KG182100, Pavir.5KG182800, Pavir.5KG183300, Pavir.5KG183400, Pavir.5KG184000, Pavir.5KG186000, Pavir.5KG186600, Pavir.5KG186700, Pavir.5KG187300, Pavir.5KG187600, Pavir.5KG188000, Pavir.5KG188800, Pavir.5KG189000, Pavir.5KG190300, Pavir.5KG192100,
Pavir.5KG192500, Pavir.5KG192800, Pavir.5KG195200, Pavir.5KG196500, Pavir.5KG196900, Pavir.5KG197300, Pavir.5KG197700, Pavir.5KG197900, Pavir.5KG198000, Pavir.5KG198800, Pavir.5KG199300, Pavir.5KG201400, Pavir.5KG201800, Pavir.5KG202000, Pavir.5KG202400, Pavir.5KG202500, Pavir.5KG202600, Pavir.5KG203000, Pavir.5KG203800, Pavir.5KG204700, Pavir.5KG205100, Pavir.5KG205700, Pavir.5KG206300, Pavir.5KG206400, Pavir.5KG206500,
Pavir.5KG207600, Pavir.5KG207800, Pavir.5KG208600, Pavir.5KG209600, Pavir.5KG210600, Pavir.5KG211500, Pavir.5KG211700, Pavir.5KG211800, Pavir.5KG212000, Pavir.5KG212100, Pavir.5KG213000, Pavir.5KG213400, Pavir.5KG214300, Pavir.5KG214700, Pavir.5KG214900, Pavir.5KG215000, Pavir.5KG215700, Pavir.5KG215800, Pavir.5KG215900, Pavir.5KG216200, Pavir.5KG216700, Pavir.5KG217000, Pavir.5KG217300, Pavir.5KG217600, Pavir.5KG217900,
Pavir.5KG218900, Pavir.5KG220100, Pavir.5KG220300, Pavir.5KG222100, Pavir.5KG223400, Pavir.5KG223700, Pavir.5KG226800, Pavir.5KG227400, Pavir.5KG228000, Pavir.5KG228100, Pavir.5KG228500, Pavir.5KG228900, Pavir.5KG229300, Pavir.5KG230900, Pavir.5KG231200, Pavir.5KG231700, Pavir.5KG232500, Pavir.5KG233400, Pavir.5KG233500, Pavir.5KG233900, Pavir.5KG235500, Pavir.5KG235700, Pavir.5KG236100, Pavir.5KG237900, Pavir.5KG241700,
Pavir.5KG241900, Pavir.5KG242000, Pavir.5KG242300, Pavir.5KG244600, Pavir.5KG244700, Pavir.5KG244900, Pavir.5KG245200, Pavir.5KG245300, Pavir.5KG245700, Pavir.5KG246900, Pavir.5KG247100, Pavir.5KG247700, Pavir.5KG248200, Pavir.5KG249300, Pavir.5KG249500, Pavir.5KG249800, Pavir.5KG250300, Pavir.5KG250400, Pavir.5KG250900, Pavir.5KG251000, Pavir.5KG252100, Pavir.5KG253000, Pavir.5KG253300, Pavir.5KG254400, Pavir.5KG255300,
Pavir.5KG255500, Pavir.5KG257100, Pavir.5KG259400, Pavir.5KG260000, Pavir.5KG260800, Pavir.5KG262800, Pavir.5KG264400, Pavir.5KG265700, Pavir.5KG265800, Pavir.5KG266200, Pavir.5KG266800, Pavir.5KG266900, Pavir.5KG267400, Pavir.5KG267600, Pavir.5KG269000, Pavir.5KG269200, Pavir.5KG269700, Pavir.5KG270400, Pavir.5KG270500, Pavir.5KG271500, Pavir.5KG272400, Pavir.5KG272800, Pavir.5KG273000, Pavir.5KG273400, Pavir.5KG274600,
Pavir.5KG274700, Pavir.5KG275500, Pavir.5KG276100, Pavir.5KG276300, Pavir.5KG276600, Pavir.5KG276900, Pavir.5KG280500, Pavir.5KG280600, Pavir.5KG281400, Pavir.5KG281500, Pavir.5KG281600, Pavir.5KG283500, Pavir.5KG283900, Pavir.5KG284900, Pavir.5KG285500, Pavir.5KG285900, Pavir.5KG286000, Pavir.5KG286100, Pavir.5KG286300, Pavir.5KG286500, Pavir.5KG286900, Pavir.5KG287000, Pavir.5KG287200, Pavir.5KG287600, Pavir.5KG287800,
Pavir.5KG289000, Pavir.5KG289500, Pavir.5KG289800, Pavir.5KG290300, Pavir.5KG291500, Pavir.5KG292900, Pavir.5KG294100, Pavir.5KG294600, Pavir.5KG294700, Pavir.5KG294900, Pavir.5KG295000, Pavir.5KG295200, Pavir.5KG296300, Pavir.5KG296800, Pavir.5KG297300, Pavir.5KG298500, Pavir.5KG298600, Pavir.5KG300100, Pavir.5KG300500, Pavir.5KG300700, Pavir.5KG301000, Pavir.5KG301400, Pavir.5KG302100, Pavir.5KG302400, Pavir.5KG302800,
Pavir.5KG303600, Pavir.5KG304100, Pavir.5KG305300, Pavir.5KG305400, Pavir.5KG305500, Pavir.5KG305600, Pavir.5KG306100, Pavir.5KG307200, Pavir.5KG308300, Pavir.5KG311200, Pavir.5KG311400, Pavir.5KG312100, Pavir.5KG312800, Pavir.5KG314500, Pavir.5KG314800, Pavir.5KG315500, Pavir.5KG315600, Pavir.5KG315700, Pavir.5KG315800, Pavir.5KG316200, Pavir.5KG316600, Pavir.5KG316800, Pavir.5KG317900, Pavir.5KG318400, Pavir.5KG319400,
Pavir.5KG320100, Pavir.5KG321200, Pavir.5KG321300, Pavir.5KG321900, Pavir.5KG322200, Pavir.5KG322300, Pavir.5KG322400, Pavir.5KG322600, Pavir.5KG322900, Pavir.5KG323000, Pavir.5KG323700, Pavir.5KG324100, Pavir.5KG324300, Pavir.5KG324600, Pavir.5KG325000, Pavir.5KG325600, Pavir.5KG326000, Pavir.5KG326800, Pavir.5KG327300, Pavir.5KG327800, Pavir.5KG327900, Pavir.5KG329000, Pavir.5KG329300, Pavir.5KG331000, Pavir.5KG331500,
Pavir.5KG331700, Pavir.5KG334000, Pavir.5KG334100, Pavir.5KG334900, Pavir.5KG335100, Pavir.5KG335200, Pavir.5KG335400, Pavir.5KG335600, Pavir.5KG336600, Pavir.5KG336700, Pavir.5KG337000, Pavir.5KG337100, Pavir.5KG337800, Pavir.5KG338000, Pavir.5KG338100, Pavir.5KG338500, Pavir.5KG339400, Pavir.5KG339800, Pavir.5KG341100, Pavir.5KG341500, Pavir.5KG341700, Pavir.5KG341800, Pavir.5KG341900, Pavir.5KG342200, Pavir.5KG342500,
Pavir.5KG343100, Pavir.5KG343200, Pavir.5KG343400, Pavir.5KG343800, Pavir.5KG344400, Pavir.5KG344800, Pavir.5KG345500, Pavir.5KG345600, Pavir.5KG346200, Pavir.5KG348500, Pavir.5KG349700, Pavir.5KG350600, Pavir.5KG350700, Pavir.5KG353000, Pavir.5KG353200, Pavir.5KG353800, Pavir.5KG354000, Pavir.5KG354100, Pavir.5KG354300, Pavir.5KG356000, Pavir.5KG356300, Pavir.5KG356700, Pavir.5KG356800, Pavir.5KG358300, Pavir.5KG358600,
Pavir.5KG358800, Pavir.5KG359500, Pavir.5KG361700, Pavir.5KG362300, Pavir.5KG362500, Pavir.5KG362700, Pavir.5KG362900, Pavir.5KG363000, Pavir.5KG363200, Pavir.5KG363500, Pavir.5KG364200, Pavir.5KG364300, Pavir.5KG365300, Pavir.5KG365400, Pavir.5KG366500, Pavir.5KG366700, Pavir.5KG366800, Pavir.5KG368100, Pavir.5KG368600, Pavir.5KG369400, Pavir.5KG369900, Pavir.5KG370300, Pavir.5KG371000, Pavir.5KG371400, Pavir.5KG371500,
Pavir.5KG371600, Pavir.5KG373600, Pavir.5KG374800, Pavir.5KG376000, Pavir.5KG376300, Pavir.5KG377000, Pavir.5KG377100, Pavir.5KG380400, Pavir.5KG381400, Pavir.5KG382300, Pavir.5KG382900, Pavir.5KG384200, Pavir.5KG385400, Pavir.5KG385800, Pavir.5KG385900, Pavir.5KG386100, Pavir.5KG386200, Pavir.5KG386600, Pavir.5KG386700, Pavir.5KG386800, Pavir.5KG387000, Pavir.5KG387200, Pavir.5KG387300, Pavir.5KG388100, Pavir.5KG388600,
Pavir.5KG388800, Pavir.5KG388900, Pavir.5KG389000, Pavir.5KG389300, Pavir.5KG389500, Pavir.5KG389600, Pavir.5KG389700, Pavir.5KG390100, Pavir.5KG390400, Pavir.5KG390600, Pavir.5KG390800, Pavir.5KG391600, Pavir.5KG392000, Pavir.5KG392300, Pavir.5KG393200, Pavir.5KG394400, Pavir.5KG394500, Pavir.5KG394600, Pavir.5KG394700, Pavir.5KG395400, Pavir.5KG395900, Pavir.5KG396100, Pavir.5KG396300, Pavir.5KG396700, Pavir.5KG397300,
Pavir.5KG398600, Pavir.5KG399500, Pavir.5KG399700, Pavir.5KG399800, Pavir.5KG400700, Pavir.5KG400800, Pavir.5KG402100, Pavir.5KG403500, Pavir.5KG403600, Pavir.5KG404500, Pavir.5KG404700, Pavir.5KG405500, Pavir.5KG406700, Pavir.5KG407900, Pavir.5KG408900, Pavir.5KG409100, Pavir.5KG409400, Pavir.5KG409500, Pavir.5KG411300, Pavir.5KG411800, Pavir.5KG411900, Pavir.5KG412300, Pavir.5KG412800, Pavir.5KG413100, Pavir.5KG413900,
Pavir.5KG414100, Pavir.5KG414200, Pavir.5KG415600, Pavir.5KG415700, Pavir.5KG416000, Pavir.5KG416500, Pavir.5KG416700, Pavir.5KG417300, Pavir.5KG417500, Pavir.5KG418400, Pavir.5KG418600, Pavir.5KG419000, Pavir.5KG419400, Pavir.5KG420700, Pavir.5KG421400, Pavir.5KG421900, Pavir.5KG422100, Pavir.5KG423000, Pavir.5KG423100, Pavir.5KG423200, Pavir.5KG423600, Pavir.5KG424500, Pavir.5KG424700, Pavir.5KG425200, Pavir.5KG425300,
Pavir.5KG425500, Pavir.5KG426100, Pavir.5KG426600, Pavir.5KG426700, Pavir.5KG427300, Pavir.5KG428500, Pavir.5KG428900, Pavir.5KG429000, Pavir.5KG429600, Pavir.5KG430700, Pavir.5KG430800, Pavir.5KG430900, Pavir.5KG431300, Pavir.5KG431900, Pavir.5KG432300, Pavir.5KG432700, Pavir.5KG433000, Pavir.5KG433100, Pavir.5KG433200, Pavir.5KG433600, Pavir.5KG434500, Pavir.5KG434600, Pavir.5KG435000, Pavir.5KG435300, Pavir.5KG437100,
Pavir.5KG439400, Pavir.5KG439500, Pavir.5KG439600, Pavir.5KG440500, Pavir.5KG440600, Pavir.5KG441600, Pavir.5KG442000, Pavir.5KG442900, Pavir.5KG443100, Pavir.5KG443300, Pavir.5KG444200, Pavir.5KG444300, Pavir.5KG446200, Pavir.5KG446300, Pavir.5KG446600, Pavir.5KG448800, Pavir.5KG449000, Pavir.5KG449300, Pavir.5KG449900, Pavir.5KG450200, Pavir.5KG451100, Pavir.5KG451500, Pavir.5KG452000, Pavir.5KG452900, Pavir.5KG453500,
Pavir.5KG453600, Pavir.5KG453700, Pavir.5KG454700, Pavir.5KG455900, Pavir.5KG456800, Pavir.5KG457400, Pavir.5KG457600, Pavir.5KG457700, Pavir.5KG457900, Pavir.5KG458100, Pavir.5KG458300, Pavir.5KG458500, Pavir.5KG458900, Pavir.5KG459200, Pavir.5KG459400, Pavir.5KG459500, Pavir.5KG459700, Pavir.5KG460000, Pavir.5KG460100, Pavir.5KG460300, Pavir.5KG461700, Pavir.5KG461800, Pavir.5KG461900, Pavir.5KG462800, Pavir.5KG462900,
Pavir.5KG463000, Pavir.5KG463200, Pavir.5KG463300, Pavir.5KG464500, Pavir.5KG465300, Pavir.5KG467200, Pavir.5KG467400, Pavir.5KG467500, Pavir.5KG467900, Pavir.5KG468000, Pavir.5KG469000, Pavir.5KG470100, Pavir.5KG470500, Pavir.5KG472200, Pavir.5KG473700, Pavir.5KG473900, Pavir.5KG474100, Pavir.5KG474300, Pavir.5KG474500, Pavir.5KG474700, Pavir.5KG475100, Pavir.5KG475400, Pavir.5KG476100, Pavir.5KG478600, Pavir.5KG479200,
Pavir.5KG479300, Pavir.5KG479500, Pavir.5KG480400, Pavir.5KG480500, Pavir.5KG481200, Pavir.5KG481800, Pavir.5KG482000, Pavir.5KG482100, Pavir.5KG482200, Pavir.5KG482700, Pavir.5KG483300, Pavir.5KG483400, Pavir.5KG484100, Pavir.5KG484200, Pavir.5KG484700, Pavir.5KG484800, Pavir.5KG485000, Pavir.5KG485200, Pavir.5KG485300, Pavir.5KG486300, Pavir.5KG486700, Pavir.5KG487700, Pavir.5KG488800, Pavir.5KG489900, Pavir.5KG490200,
Pavir.5KG490700, Pavir.5KG491000, Pavir.5KG491800, Pavir.5KG491900, Pavir.5KG492600, Pavir.5KG492700, Pavir.5KG492800, Pavir.5KG493000, Pavir.5KG494300, Pavir.5KG494400, Pavir.5KG494500, Pavir.5KG495300, Pavir.5KG497100, Pavir.5KG497200, Pavir.5KG497500, Pavir.5KG497700, Pavir.5KG498800, Pavir.5KG499100, Pavir.5KG499300, Pavir.5KG499600, Pavir.5KG499800, Pavir.5KG500500, Pavir.5KG500600, Pavir.5KG500700, Pavir.5KG500800,
Pavir.5KG501000, Pavir.5KG501500, Pavir.5KG501900, Pavir.5KG502400, Pavir.5KG502500, Pavir.5KG504600, Pavir.5KG505200, Pavir.5KG505700, Pavir.5KG506200, Pavir.5KG506600, Pavir.5KG506700, Pavir.5KG507200, Pavir.5KG507600, Pavir.5KG507700, Pavir.5KG508000, Pavir.5KG508200, Pavir.5KG508400, Pavir.5KG508600, Pavir.5KG509200, Pavir.5KG509500, Pavir.5KG509700, Pavir.5KG511000, Pavir.5KG511500, Pavir.5KG514100, Pavir.5KG514400,
Pavir.5KG514800, Pavir.5KG515000, Pavir.5KG515100, Pavir.5KG515600, Pavir.5KG516100, Pavir.5KG517000, Pavir.5KG517100, Pavir.5KG517700, Pavir.5KG517900, Pavir.5KG519300, Pavir.5KG520200, Pavir.5KG522100, Pavir.5KG522800, Pavir.5KG523000, Pavir.5KG525000, Pavir.5KG525600, Pavir.5KG525700, Pavir.5KG526500, Pavir.5KG526800, Pavir.5KG527500, Pavir.5KG527600, Pavir.5KG528100, Pavir.5KG528300, Pavir.5KG530700, Pavir.5KG530900,
Pavir.5KG531200, Pavir.5KG531300, Pavir.5KG531800, Pavir.5KG533100, Pavir.5KG534100, Pavir.5KG534200, Pavir.5KG534700, Pavir.5KG535000, Pavir.5KG535500, Pavir.5KG536100, Pavir.5KG537200, Pavir.5KG537300, Pavir.5KG537400, Pavir.5KG537700, Pavir.5KG537900, Pavir.5KG538000, Pavir.5KG538700, Pavir.5KG539700, Pavir.5KG540400, Pavir.5KG540700, Pavir.5KG541500, Pavir.5KG541600, Pavir.5KG542300, Pavir.5KG542700, Pavir.5KG543100,
Pavir.5KG543200, Pavir.5KG544600, Pavir.5KG544800, Pavir.5KG546100, Pavir.5KG546300, Pavir.5KG547400, Pavir.5KG547500, Pavir.5KG547600, Pavir.5KG547700, Pavir.5KG547800, Pavir.5KG549000, Pavir.5KG549200, Pavir.5KG550100, Pavir.5KG550700, Pavir.5KG551100, Pavir.5KG553400, Pavir.5KG554000, Pavir.5KG554900, Pavir.5KG555000, Pavir.5KG555500, Pavir.5KG556400, Pavir.5KG556700, Pavir.5KG556800, Pavir.5KG556900, Pavir.5KG557400,
Pavir.5KG557600, Pavir.5KG557700, Pavir.5KG558300, Pavir.5KG558400, Pavir.5KG558900, Pavir.5KG559300, Pavir.5KG560000, Pavir.5KG560500, Pavir.5KG561900, Pavir.5KG562300, Pavir.5KG562800, Pavir.5KG564500, Pavir.5KG564700, Pavir.5KG564800, Pavir.5KG565000, Pavir.5KG565300, Pavir.5KG565800, Pavir.5KG566300, Pavir.5KG566400, Pavir.5KG567600, Pavir.5KG567900, Pavir.5KG568300, Pavir.5KG570000, Pavir.5KG570400, Pavir.5KG570600,
Pavir.5KG570700, Pavir.5KG572000, Pavir.5KG572600, Pavir.5KG573100, Pavir.5KG574200, Pavir.5KG574700, Pavir.5KG575700, Pavir.5KG575900, Pavir.5KG576400, Pavir.5KG576900, Pavir.5KG577500, Pavir.5KG577700, Pavir.5KG577800, Pavir.5KG578300, Pavir.5KG580800, Pavir.5KG581700, Pavir.5KG582100, Pavir.5KG582500, Pavir.5KG582600, Pavir.5KG583100, Pavir.5KG583200, Pavir.5KG583600, Pavir.5KG583900, Pavir.5KG584000, Pavir.5KG584700,
Pavir.5KG584800, Pavir.5KG585700, Pavir.5KG586300, Pavir.5KG586400, Pavir.5KG588100, Pavir.5KG588400, Pavir.5KG588600, Pavir.5KG589600, Pavir.5KG590400, Pavir.5KG590500, Pavir.5KG591200, Pavir.5KG592100, Pavir.5KG592300, Pavir.5KG593500, Pavir.5KG593600, Pavir.5KG593800, Pavir.5KG594100, Pavir.5KG594200, Pavir.5KG595800, Pavir.5KG596500, Pavir.5KG596600, Pavir.5KG598200, Pavir.5KG598400, Pavir.5KG598600, Pavir.5KG599700,
Pavir.5KG600200, Pavir.5KG600300, Pavir.5KG600700, Pavir.5KG601400, Pavir.5KG601500, Pavir.5KG603100, Pavir.5KG603500, Pavir.5KG603600, Pavir.5KG604000, Pavir.5KG604200, Pavir.5KG604800, Pavir.5KG604900, Pavir.5KG605400, Pavir.5KG605600, Pavir.5KG605900, Pavir.5KG607100, Pavir.5KG607300, Pavir.5KG608400, Pavir.5KG608700, Pavir.5KG608800, Pavir.5KG609000, Pavir.5KG609500, Pavir.5KG612200, Pavir.5KG613500, Pavir.5KG614300,
Pavir.5KG614400, Pavir.5KG614700, Pavir.5KG615200, Pavir.5KG615700, Pavir.5KG616000, Pavir.5KG616700, Pavir.5KG617300, Pavir.5KG619100, Pavir.5KG619200, Pavir.5KG619500, Pavir.5KG620900, Pavir.5KG621100, Pavir.5KG622600, Pavir.5KG623100, Pavir.5KG623200, Pavir.5KG623700, Pavir.5KG624400, Pavir.5KG624500, Pavir.5KG624600, Pavir.5KG625800, Pavir.5KG626400, Pavir.5KG626500, Pavir.5KG626600, Pavir.5KG627300, Pavir.5KG627500,
Pavir.5KG627700, Pavir.5KG627900, Pavir.5KG628100, Pavir.5KG628800, Pavir.5KG629000, Pavir.5KG629200, Pavir.5KG629900, Pavir.5KG630900, Pavir.5KG631500, Pavir.5KG632500, Pavir.5KG632700, Pavir.5KG633300, Pavir.5KG633700, Pavir.5KG633800, Pavir.5KG637300, Pavir.5KG637400, Pavir.5KG637500, Pavir.5KG637700, Pavir.5KG638600, Pavir.5KG639300, Pavir.5KG641300, Pavir.5KG643200, Pavir.5KG643700, Pavir.5KG644000, Pavir.5KG644500,
Pavir.5KG644800, Pavir.5KG645000, Pavir.5KG645200, Pavir.5KG645300, Pavir.5KG647900, Pavir.5KG648000, Pavir.5KG648300, Pavir.5KG649000, Pavir.5KG649200, Pavir.5KG649400, Pavir.5KG650000, Pavir.5KG650100, Pavir.5KG650600, Pavir.5KG650700, Pavir.5KG650800, Pavir.5KG652000, Pavir.5KG652100, Pavir.5KG652500, Pavir.5KG653300, Pavir.5KG653400, Pavir.5KG653500, Pavir.5KG653800, Pavir.5KG653900, Pavir.5KG654300, Pavir.5KG655600,
Pavir.5KG657300, Pavir.5KG657400, Pavir.5KG658000, Pavir.5KG658800, Pavir.5KG660100, Pavir.5KG660900, Pavir.5KG661000, Pavir.5KG662100, Pavir.5KG662700, Pavir.5KG663500, Pavir.5KG663800, Pavir.5KG663900, Pavir.5KG664200, Pavir.5KG664400, Pavir.5KG664700, Pavir.5KG665500, Pavir.5KG666100, Pavir.5KG666200, Pavir.5KG666600, Pavir.5KG666700, Pavir.5KG667100, Pavir.5KG668700, Pavir.5KG668800, Pavir.5KG669200, Pavir.5KG669400,
Pavir.5KG670000, Pavir.5KG671000, Pavir.5KG671100, Pavir.5KG673000, Pavir.5KG673400, Pavir.5KG674100, Pavir.5KG674700, Pavir.5KG675000, Pavir.5KG675500, Pavir.5KG675800, Pavir.5KG677000, Pavir.5KG679600, Pavir.5KG681600, Pavir.5KG682100, Pavir.5KG682300, Pavir.5KG682400, Pavir.5KG682600, Pavir.5KG683900, Pavir.5KG684000, Pavir.5KG684200, Pavir.5KG684300, Pavir.5KG684500, Pavir.5KG684600, Pavir.5KG686900, Pavir.5KG688100,
Pavir.5KG688300, Pavir.5KG688800, Pavir.5KG689200, Pavir.5KG690900, Pavir.5KG691900, Pavir.5KG692300, Pavir.5KG693000, Pavir.5KG695100, Pavir.5KG695200, Pavir.5KG695900, Pavir.5KG696100, Pavir.5KG696200, Pavir.5KG696900, Pavir.5KG698000, Pavir.5KG698400, Pavir.5KG699300, Pavir.5KG699600, Pavir.5KG699800, Pavir.5KG701500, Pavir.5KG701900, Pavir.5KG702000, Pavir.5KG702100, Pavir.5KG702200, Pavir.5KG702400, Pavir.5KG702500,
Pavir.5KG702800, Pavir.5KG703000, Pavir.5KG703600, Pavir.5KG704700, Pavir.5KG705100, Pavir.5KG705200, Pavir.5KG706500, Pavir.5KG706800, Pavir.5KG706900, Pavir.5KG707400, Pavir.5KG707700, Pavir.5KG708600, Pavir.5KG709700, Pavir.5KG709900, Pavir.5KG710300, Pavir.5KG710400, Pavir.5KG710500, Pavir.5KG710700, Pavir.5KG711200, Pavir.5KG711300, Pavir.5KG711400, Pavir.5KG713200, Pavir.5KG713300, Pavir.5KG713800, Pavir.5KG714300,
Pavir.5KG714400, Pavir.5KG714500, Pavir.5KG715000, Pavir.5KG715100, Pavir.5KG715300, Pavir.5KG715600, Pavir.5KG716100, Pavir.5KG716500, Pavir.5KG716800, Pavir.5KG718200, Pavir.5KG718300, Pavir.5KG718800, Pavir.5KG719100, Pavir.5KG720200, Pavir.5KG721500, Pavir.5KG721600, Pavir.5KG722400, Pavir.5KG722700, Pavir.5KG723100, Pavir.5KG723200, Pavir.5KG723700, Pavir.5KG723800, Pavir.5KG723900, Pavir.5KG724200, Pavir.5KG724500,
Pavir.5KG724600, Pavir.5KG724900, Pavir.5KG725000, Pavir.5KG725100, Pavir.5KG725400, Pavir.5KG725800, Pavir.5KG725900, Pavir.5KG727600, Pavir.5KG728100, Pavir.5KG728500, Pavir.5KG728900, Pavir.5KG729200, Pavir.5KG730100, Pavir.5KG730800, Pavir.5KG731000, Pavir.5KG731100, Pavir.5KG731300, Pavir.5KG731500, Pavir.5KG731600, Pavir.5KG731700, Pavir.5KG731900, Pavir.5KG732000, Pavir.5KG732500, Pavir.5KG733100, Pavir.5KG734500,
Pavir.5KG734600, Pavir.5KG735000, Pavir.5KG735700, Pavir.5KG736800, Pavir.5KG737100, Pavir.5KG737500, Pavir.5KG739100, Pavir.5KG739800, Pavir.5KG740000, Pavir.5KG740500, Pavir.5KG741200, Pavir.5KG741900, Pavir.5KG742800, Pavir.5KG743000, Pavir.5KG743500, Pavir.5KG744300, Pavir.5KG745100, Pavir.5KG745200, Pavir.5KG745500, Pavir.5KG745800, Pavir.5KG746200, Pavir.5KG746300, Pavir.5KG746400, Pavir.5KG746700, Pavir.5KG747800,
Pavir.5KG748700, Pavir.5KG748900, Pavir.5KG749000, Pavir.5KG749800, Pavir.5KG750400, Pavir.5KG751400, Pavir.5KG752100, Pavir.5KG753700, Pavir.5KG753800, Pavir.5KG754500, Pavir.5KG755300, Pavir.5KG757100, Pavir.5KG757200, Pavir.5KG757300, Pavir.5KG758000, Pavir.5KG760300, Pavir.5KG761500, Pavir.5KG761800, Pavir.5KG763000, Pavir.5KG763200, Pavir.5KG763300, Pavir.5KG763400, Pavir.5KG763500, Pavir.5KG764000, Pavir.5KG764500,
Pavir.5KG765200, Pavir.5KG765900, Pavir.5KG768100, Pavir.5KG768400, Pavir.5KG768700, Pavir.5KG769000, Pavir.5KG770400, Pavir.5KG771100, Pavir.5KG771800, Pavir.5KG772100, Pavir.5KG773200, Pavir.5KG773700, Pavir.5KG774900, Pavir.5KG775200, Pavir.5KG775400, Pavir.5KG776500, Pavir.5KG777100, Pavir.5KG777300, Pavir.5KG778000, Pavir.5KG778500, Pavir.5KG779400, Pavir.5KG779900, Pavir.5KG780700, Pavir.5KG780900, Pavir.5KG781200,
Pavir.5KG781800, Pavir.5NG000200, Pavir.5NG000400, Pavir.5NG000500, Pavir.5NG000600, Pavir.5NG001100, Pavir.5NG001700, Pavir.5NG002000, Pavir.5NG002100, Pavir.5NG002800, Pavir.5NG003000, Pavir.5NG004600, Pavir.5NG005100, Pavir.5NG005200, Pavir.5NG005500, Pavir.5NG005600, Pavir.5NG005700, Pavir.5NG005900, Pavir.5NG007100, Pavir.5NG007800, Pavir.5NG008100, Pavir.5NG008200, Pavir.5NG009400, Pavir.5NG010600, Pavir.5NG010900,
Pavir.5NG012000, Pavir.5NG013100, Pavir.5NG013600, Pavir.5NG014000, Pavir.5NG014100, Pavir.5NG015400, Pavir.5NG016000, Pavir.5NG016800, Pavir.5NG016900, Pavir.5NG018400, Pavir.5NG018800, Pavir.5NG019200, Pavir.5NG019300, Pavir.5NG019400, Pavir.5NG020900, Pavir.5NG021200, Pavir.5NG021400, Pavir.5NG021500, Pavir.5NG021600, Pavir.5NG022300, Pavir.5NG022400, Pavir.5NG022700, Pavir.5NG022800, Pavir.5NG023800, Pavir.5NG024000,
Pavir.5NG024700, Pavir.5NG025700, Pavir.5NG027000, Pavir.5NG027100, Pavir.5NG027200, Pavir.5NG027600, Pavir.5NG027900, Pavir.5NG028100, Pavir.5NG028500, Pavir.5NG028800, Pavir.5NG029700, Pavir.5NG030200, Pavir.5NG030300, Pavir.5NG030600, Pavir.5NG031600, Pavir.5NG031700, Pavir.5NG031800, Pavir.5NG032100, Pavir.5NG032200, Pavir.5NG032700, Pavir.5NG033000, Pavir.5NG033100, Pavir.5NG033500, Pavir.5NG034100, Pavir.5NG035100,
Pavir.5NG035200, Pavir.5NG035300, Pavir.5NG035400, Pavir.5NG035600, Pavir.5NG035800, Pavir.5NG036200, Pavir.5NG036300, Pavir.5NG036600, Pavir.5NG037200, Pavir.5NG037500, Pavir.5NG038600, Pavir.5NG039000, Pavir.5NG039100, Pavir.5NG040200, Pavir.5NG040300, Pavir.5NG040700, Pavir.5NG041000, Pavir.5NG041500, Pavir.5NG042000, Pavir.5NG042700, Pavir.5NG042800, Pavir.5NG042900, Pavir.5NG043900, Pavir.5NG044000, Pavir.5NG044100,
Pavir.5NG044800, Pavir.5NG045200, Pavir.5NG045900, Pavir.5NG046000, Pavir.5NG046300, Pavir.5NG046400, Pavir.5NG046600, Pavir.5NG047100, Pavir.5NG048400, Pavir.5NG048500, Pavir.5NG048700, Pavir.5NG048800, Pavir.5NG049100, Pavir.5NG049300, Pavir.5NG049600, Pavir.5NG049900, Pavir.5NG050100, Pavir.5NG051200, Pavir.5NG051500, Pavir.5NG051600, Pavir.5NG051800, Pavir.5NG052400, Pavir.5NG053500, Pavir.5NG053900, Pavir.5NG054300,
Pavir.5NG055200, Pavir.5NG056000, Pavir.5NG056900, Pavir.5NG057100, Pavir.5NG057300, Pavir.5NG058600, Pavir.5NG059400, Pavir.5NG060800, Pavir.5NG061500, Pavir.5NG061600, Pavir.5NG062500, Pavir.5NG062600, Pavir.5NG062700, Pavir.5NG063000, Pavir.5NG063400, Pavir.5NG063800, Pavir.5NG064200, Pavir.5NG064900, Pavir.5NG065100, Pavir.5NG065400, Pavir.5NG067400, Pavir.5NG067500, Pavir.5NG067700, Pavir.5NG069000, Pavir.5NG069200,
Pavir.5NG069500, Pavir.5NG070100, Pavir.5NG071200, Pavir.5NG071600, Pavir.5NG071700, Pavir.5NG072200, Pavir.5NG072700, Pavir.5NG073100, Pavir.5NG074000, Pavir.5NG074700, Pavir.5NG075500, Pavir.5NG076200, Pavir.5NG077100, Pavir.5NG077700, Pavir.5NG079300, Pavir.5NG079500, Pavir.5NG080100, Pavir.5NG082000, Pavir.5NG082900, Pavir.5NG083600, Pavir.5NG084900, Pavir.5NG085300, Pavir.5NG086200, Pavir.5NG086300, Pavir.5NG087300,
Pavir.5NG088300, Pavir.5NG088400, Pavir.5NG088600, Pavir.5NG088800, Pavir.5NG091300, Pavir.5NG091700, Pavir.5NG092900, Pavir.5NG093100, Pavir.5NG093300, Pavir.5NG094100, Pavir.5NG094900, Pavir.5NG095000, Pavir.5NG095500, Pavir.5NG096000, Pavir.5NG096900, Pavir.5NG098800, Pavir.5NG099800, Pavir.5NG100300, Pavir.5NG100800, Pavir.5NG101000, Pavir.5NG101200, Pavir.5NG101600, Pavir.5NG102300, Pavir.5NG102500, Pavir.5NG102700,
Pavir.5NG103200, Pavir.5NG103300, Pavir.5NG103500, Pavir.5NG105200, Pavir.5NG105700, Pavir.5NG106300, Pavir.5NG106600, Pavir.5NG106800, Pavir.5NG107000, Pavir.5NG107600, Pavir.5NG107800, Pavir.5NG108700, Pavir.5NG108900, Pavir.5NG110400, Pavir.5NG110500, Pavir.5NG110600, Pavir.5NG110800, Pavir.5NG111200, Pavir.5NG111700, Pavir.5NG111800, Pavir.5NG112000, Pavir.5NG112100, Pavir.5NG112200, Pavir.5NG112300, Pavir.5NG112600,
Pavir.5NG112700, Pavir.5NG113600, Pavir.5NG113800, Pavir.5NG114500, Pavir.5NG115100, Pavir.5NG115300, Pavir.5NG116200, Pavir.5NG116600, Pavir.5NG116700, Pavir.5NG117100, Pavir.5NG118000, Pavir.5NG119300, Pavir.5NG119600, Pavir.5NG119700, Pavir.5NG120300, Pavir.5NG121100, Pavir.5NG122700, Pavir.5NG123000, Pavir.5NG123500, Pavir.5NG123600, Pavir.5NG123800, Pavir.5NG123900, Pavir.5NG124100, Pavir.5NG124200, Pavir.5NG124700,
Pavir.5NG124900, Pavir.5NG126500, Pavir.5NG127800, Pavir.5NG128200, Pavir.5NG129700, Pavir.5NG130900, Pavir.5NG131500, Pavir.5NG132000, Pavir.5NG132100, Pavir.5NG132200, Pavir.5NG132300, Pavir.5NG132500, Pavir.5NG135400, Pavir.5NG135600, Pavir.5NG135700, Pavir.5NG136800, Pavir.5NG138800, Pavir.5NG138900, Pavir.5NG139300, Pavir.5NG140400, Pavir.5NG140600, Pavir.5NG141600, Pavir.5NG142600, Pavir.5NG143000, Pavir.5NG145300,
Pavir.5NG145700, Pavir.5NG145800, Pavir.5NG146100, Pavir.5NG147700, Pavir.5NG147800, Pavir.5NG148000, Pavir.5NG149000, Pavir.5NG149300, Pavir.5NG149900, Pavir.5NG150200, Pavir.5NG150400, Pavir.5NG151400, Pavir.5NG153400, Pavir.5NG153700, Pavir.5NG154100, Pavir.5NG154300, Pavir.5NG154500, Pavir.5NG154800, Pavir.5NG154900, Pavir.5NG155300, Pavir.5NG155700, Pavir.5NG156000, Pavir.5NG156400, Pavir.5NG156800, Pavir.5NG157000,
Pavir.5NG157500, Pavir.5NG158200, Pavir.5NG159400, Pavir.5NG159500, Pavir.5NG160300, Pavir.5NG160900, Pavir.5NG161000, Pavir.5NG162500, Pavir.5NG162700, Pavir.5NG163900, Pavir.5NG164100, Pavir.5NG164200, Pavir.5NG166200, Pavir.5NG166300, Pavir.5NG166800, Pavir.5NG168000, Pavir.5NG168200, Pavir.5NG168300, Pavir.5NG169500, Pavir.5NG169600, Pavir.5NG170200, Pavir.5NG171400, Pavir.5NG171600, Pavir.5NG173100, Pavir.5NG173200

Regulon: Pavir.1KG407200 targets
